One subsystem of EMBL GEMs Psychroflexus halocasei DSM 23581, a genome-scale metabolic model of Psychroflexus halocasei DSM 23581: 19 reactions and 16 genes.
The model file names no subsystems; reactions are grouped by the subsystem or pathway that their identifiers have in BiGG, VMH, KEGG or MetaCyc, so a group may be only a fragment of its pathway.

1. 3-deoxy-D-arabino-heptulosonate 7-phosphate synthetase, EC 2.5.1.54
   D-Erythrose 4-phosphate + H2O + Phosphoenolpyruvate → 2-Dehydro-3-deoxy-D-arabino-heptonate 7-phosphate + Phosphate  (cytosol)
   Genes: WP_093241684.1

2. 3-dehydroquinate synthase, EC 4.2.3.4
   2-Dehydro-3-deoxy-D-arabino-heptonate 7-phosphate → 3-Dehydroquinate + Phosphate  (cytosol)
   Genes: WP_093240245.1

3. 3-dehydroquinate dehydratase, irreversible, EC 4.2.1.10
   3-Dehydroquinate → 3-Dehydroshikimate + H2O  (cytosol)
   Genes: WP_093239674.1

4. Shikimate dehydrogenase, EC 1.1.1.282
   3-Dehydroshikimate + H+ + NADPH ⇌ NADP+ + Shikimate  (cytosol)
   Genes: WP_093240434.1

5. Shikimate kinase, EC 2.7.1.71
   ATP + Shikimate → ADP + H+ + Shikimate 5-phosphate  (cytosol)
   Genes: WP_093244039.1

6. 3-phosphoshikimate 1-carboxyvinyltransferase, EC 2.5.1.19
   Phosphoenolpyruvate + Shikimate 5-phosphate ⇌ 5-O-(1-Carboxyvinyl)-3-phosphoshikimate + Phosphate  (cytosol)
   Genes: WP_093241655.1

7. Chorismate synthase, EC 4.2.3.5
   5-O-(1-Carboxyvinyl)-3-phosphoshikimate → Chorismate + Phosphate  (cytosol)
   Genes: WP_093241334.1

8. Anthranilate synthase, EC 4.1.3.27
   Chorismate + L-Glutamine → Anthranilate + L-Glutamate + H+ + Pyruvate  (cytosol)
   Genes: WP_093238896.1 or WP_093238899.1 or WP_093238901.1 or (WP_093238896.1 and WP_093238899.1)

9. Anthranilate phosphoribosyltransferase, EC 2.4.2.18
   Anthranilate + 5-Phospho-alpha-D-ribose 1-diphosphate → Diphosphate + N-(5-Phospho-D-ribosyl)anthranilate  (cytosol)
   Genes: WP_093238896.1 or WP_093238901.1

10. Phosphoribosylanthranilate isomerase (irreversible), EC 5.3.1.24
   N-(5-Phospho-D-ribosyl)anthranilate → 1-(2-Carboxyphenylamino)-1-deoxy-D-ribulose 5-phosphate  (cytosol)
   Genes: WP_093238905.1

11. Indole-3-glycerol-phosphate synthase, EC 4.1.1.48
   1-(2-Carboxyphenylamino)-1-deoxy-D-ribulose 5-phosphate + H+ → C'-(3-Indolyl)-glycerol 3-phosphate + CO2 + H2O  (cytosol)
   Genes: WP_093238899.1 or WP_093238903.1 or WP_093238905.1

12. Tryptophan synthase (indoleglycerol phosphate), EC 4.2.1.20
   C'-(3-Indolyl)-glycerol 3-phosphate + L-Serine → Glyceraldehyde 3-phosphate + H2O + L-Tryptophan  (cytosol)
   Genes: WP_093238910.1 or (WP_093238908.1 and WP_093238910.1)

13. Tryptophan synthase (indoleglycerol phosphate), EC 4.2.1.20
   C'-(3-Indolyl)-glycerol 3-phosphate → Glyceraldehyde 3-phosphate + Indole  (cytosol)
   Genes: WP_093238910.1

14. Tryptophan synthase (indole), EC 4.2.1.20
   Indole + L-Serine → H2O + L-Tryptophan  (cytosol)
   Genes: WP_093238908.1

15. Phenylalanine transaminase, EC 2.6.1.9
   2-Oxoglutarate + L-Phenylalanine ⇌ L-Glutamate + Phenylpyruvate  (cytosol)
   Genes: WP_093244006.1 or WP_093244168.1

16. Tyrosine transaminase, EC 2.6.1.1, 2.6.1.5, 2.6.1.57
   2-Oxoglutarate + L-Tyrosine ⇌ 3-(4-Hydroxyphenyl)pyruvate + L-Glutamate  (cytosol)
   Genes: WP_093244006.1

17. Chorismate mutase, EC 5.4.99.5
   Chorismate → Prephenate  (cytosol)
   Genes: WP_093241684.1

18. Prephenate dehydratase, EC 4.2.1.91
   H+ + Prephenate → CO2 + H2O + Phenylpyruvate  (cytosol)

19. Indolepyruvate ferredoxin oxidoreductase
   CoA + Indolepyruvate + Ferredoxin (oxidized form 4:2) ⇌ CO2 + H+ + Ferredoxin (reduced form 4:2) + S-2-(indol-3-yl)acetyl-CoA  (cytosol)

Genes: WP_093238896.1, WP_093238901.1, WP_093238899.1, WP_093241684.1, WP_093241334.1, WP_093240245.1, WP_093239674.1, WP_093238903.1, WP_093238905.1, WP_093244006.1, WP_093244168.1, WP_093241655.1, WP_093240434.1, WP_093244039.1, WP_093238910.1, WP_093238908.1

Subsystem: Tyrosine, Tryptophan, and Phenylalanine Metabolism